Organism: Alteribacillus iranensis. Proteins placed by automatic annotation (unreviewed entries).

Member: glycine hydroxymethyltransferase (EC 2.1.2.1). Genes: glyA (SAMN05192532_102595, A0A1I2C002)
  (6R)-5,10-methylene-5,6,7,8-tetrahydrofolate + glycine + H2O = (6S)-5,6,7,8-tetrahydrofolate + L-serine [RHEA:15481]
Member: methylenetetrahydrofolate dehydrogenase (NADP(+)) (EC 1.5.1.5); methenyltetrahydrofolate cyclohydrolase (EC 3.5.4.9). Genes: folD (SAMN05192532_101248, A0A1I1ZKS3)
  (6R)-5,10-methylene-5,6,7,8-tetrahydrofolate + NADP(+) = (6R)-5,10-methenyltetrahydrofolate + NADPH [RHEA:22812]
  (6R)-5,10-methenyltetrahydrofolate + H2O = (6R)-10-formyltetrahydrofolate + H(+) [RHEA:23700]
Other members. Genes: SAMN05192532_101363 (A0A1I1ZP51)

Pathway: tetrahydrofolate interconversion (one-carbon metabolism) in Alteribacillus iranensis.
